# FLT4
Organism: Callithrix jacchus

Ligands in cell-cell communication lists:
VEGFC: listed by ConnectomeDB2025; inferred from the human pair; PMID 12881528, 16530705, 27159393, 8617204, 8700872
VEGFD: listed by ConnectomeDB2025; inferred from the human pair; PMID 21148085, 9435229